L-valine degradation in Stegodyphus mimosarum

Class: Amino-acid degradation. Proteins placed by automatic annotation (unreviewed entries).

Member: 3-hydroxyisobutyrate dehydrogenase (EC 1.1.1.31). Genes: X975_24369 (A0A087SW73)
  3-hydroxy-2-methylpropanoate + NAD(+) = 2-methyl-3-oxopropanoate + NADH + H(+) [RHEA:17681]
Member: 3-hydroxyisobutyryl-CoA hydrolase (EC 3.1.2.4). Genes: X975_20811 (A0A087UG96)
  3-hydroxy-2-methylpropanoyl-CoA + H2O = 3-hydroxy-2-methylpropanoate + CoA + H(+) [RHEA:20888]
